Phytic acid biosynthesis

Organism: Populus trichocarpa
Source: Plant Reactome R-PTI-9640027; GO: myo-inositol hexakisphosphate biosynthetic process (GO:0010264)

Inferred computationally, by protein orthology, from the curated rice pathway; names of forms and residue numbers follow that pathway's proteins.

Parent pathway: Secondary metabolism
Sub-pathways:
- Phytic acid biosynthesis (lipid-independent)

Genes (sub-pathways included) (11): LOC112323239, LOC18094146, LOC18108288, LOC7455821, LOC7456922, LOC7458515, LOC7469654, LOC7472542, LOC7477098, LOC7491867, Potri.010G156500.v4.1